# Cytoskeleton organisation > microfilament network > actin polymerisation > fimbrin actin-crosslinking factor

Organism: Trochodendron aralioides
Source: MapMan bin assignment (PLAZA 5.0)

Genes assigned to this bin (3):
- TAR365G0756
- TAR627G0479
- TAR629G1148

Identifier: 20.2.2.4
Parent bin: Cytoskeleton organisation > microfilament network > actin polymerisation
